Molybdopterin biosynthesis in Dulcicalothrix desertica PCC 7102

Class: Cofactor biosynthesis. Proteins placed by automatic annotation (unreviewed entries).

Member: molybdopterin molybdotransferase (EC 2.10.1.1). Genes: DSM106972_060480 (A0A433V8Y5)
  adenylyl-molybdopterin + molybdate = Mo-molybdopterin + AMP + H(+) [RHEA:35047]
Member: cyclic pyranopterin monophosphate synthase (EC 4.6.1.17). Genes: moaC (DSM106972_082530, A0A3S1ART0)
  (8S)-3',8-cyclo-7,8-dihydroguanosine 5'-triphosphate = cyclic pyranopterin phosphate + diphosphate [RHEA:49580]
Other members. Genes: DSM106972_096830 (A0A3S1AJ20), mobB (DSM106972_058980, A0A3S1CGU0)
